Hydrogen sulfide biosynthesis in Draconibacterium sediminis

Class: Sulfur metabolism. Proteins placed by automatic annotation (unreviewed entries).

Sub-pathway: sulfite from sulfate
Step 1 of 3: sulfate adenylyltransferase (EC 2.7.7.4). Genes: cysD (LH29_06700, A0A0D8JDU9), cysN (LH29_06695, A0A0D8JE90)
  sulfate + ATP + H(+) = adenosine 5'-phosphosulfate + diphosphate [RHEA:18133]

Sub-pathway: hydrogen sulfide from sulfite (NADPH route)
Step 1 of 1: assimilatory sulfite reductase (NADPH) (EC 1.8.1.2). Genes: cysI (LH29_18945, A0A0D8J6L9)
  hydrogen sulfide + 3 NADP(+) + 3 H2O = sulfite + 3 NADPH + 4 H(+) [RHEA:13801]
